IMP biosynthesis via salvage pathway in Physeter macrocephalus

Class: Purine metabolism. Proteins placed by automatic annotation (unreviewed entries).

Sub-pathway: IMP from AMP
Step 1 of 1: AMP deaminase (EC 3.5.4.6). Genes: AMPD2 (A0A2Y9EPG7), AMPD1 (A0A2Y9FFQ0)
  AMP + H2O + H(+) = IMP + NH4(+) [RHEA:14777]

Sub-pathway: IMP from hypoxanthine
Step 1 of 1: hypoxanthine phosphoribosyltransferase (EC 2.4.2.8). Genes: PRTFDC1 (A0A2Y9T3E1)
  IMP + diphosphate = hypoxanthine + 5-phospho-alpha-D-ribose 1-diphosphate [RHEA:17973]
Step 1 of 1: hypoxanthine phosphoribosyltransferase (EC 2.4.2.8). Genes: LOC102985101 (A0A2Y9T5A5)
  IMP + diphosphate = hypoxanthine + 5-phospho-alpha-D-ribose 1-diphosphate [RHEA:17973]
  GMP + diphosphate = guanine + 5-phospho-alpha-D-ribose 1-diphosphate [RHEA:25424]
Step 1 of 1: hypoxanthine phosphoribosyltransferase (EC 2.4.2.8). Genes: LOC102992058 (A0A2Y9F8Z4)
  GMP + diphosphate = guanine + 5-phospho-alpha-D-ribose 1-diphosphate [RHEA:25424]
  IMP + diphosphate = hypoxanthine + 5-phospho-alpha-D-ribose 1-diphosphate [RHEA:17973]

Not placed at a step:
Other members. Genes: AMPD2 (A0A455B182)
